# Lipid metabolism > lipid degradation > phospholipase activities

Organism: Chondrus crispus
Source: MapMan bin assignment (Mercator4 X4, Ensembl Plants 39)

Lipid metabolism > lipid degradation > phospholipase activities > phospholipase C activities (1):
- CHC_T00005154001 (hypothetical protein)

Identifier: 5.7.2
Parent bin: Lipid metabolism > lipid degradation
Child terms with annotated genes: Lipid metabolism > lipid degradation > phospholipase activities > phospholipase C activities (1)
